S-adenosylmethioninamine biosynthesis in Suhomyces tanzawaensis NRRL Y-17324

Class: Amine and polyamine biosynthesis. Proteins placed by automatic annotation (unreviewed entries).

Other members. Genes: CANTADRAFT_44241 (A0A1E4SQ24)
